One subsystem of EMBL GEMs Parvibaculum lavamentivorans DS 1, a genome-scale metabolic model of Parvibaculum lavamentivorans DS 1: 113 reactions and 45 genes.
The model file names no subsystems; reactions are grouped by the subsystem or pathway that their identifiers have in BiGG, VMH, KEGG or MetaCyc, so a group may be only a fragment of its pathway.

reaction | equation | compartment | EC | gene rule | PMID
2-Acyl-sn-glycero-3-phosphoethanolamine (n-C12:0) transporter via facilitated diffusion (periplasm) | 2-Acyl-sn-glycero-3-phosphoethanolamine (n-C12:0) [periplasm] -> 2-Acyl-sn-glycero-3-phosphoethanolamine (n-C12:0) [cytosol] | several | - | - | -
2-Acyl-sn-glycero-3-phosphoethanolamine (n-C14:0) transporter via facilitated diffusion (periplasm) | 2-Acyl-sn-glycero-3-phosphoethanolamine (n-C14:0) [periplasm] -> 2-Acyl-sn-glycero-3-phosphoethanolamine (n-C14:0) [cytosol] | several | - | - | -
2-Acyl-sn-glycero-3-phosphoethanolamine (n-C14:1) transporter via facilitated diffusion (periplasm) | 2-Acyl-sn-glycero-3-phosphoethanolamine (n-C14:1) [periplasm] -> 2-Acyl-sn-glycero-3-phosphoethanolamine (n-C14:1) [cytosol] | several | - | - | -
2-Acyl-sn-glycero-3-phosphoethanolamine (n-C16:0) transporter via facilitated diffusion (periplasm) | 2-Acyl-sn-glycero-3-phosphoethanolamine (n-C16:0) [periplasm] -> 2-Acyl-sn-glycero-3-phosphoethanolamine (n-C16:0) [cytosol] | several | - | - | -
2-Acyl-sn-glycero-3-phosphoethanolamine (n-C16:1) transporter via facilitated diffusion (periplasm) | 2-Acyl-sn-glycero-3-phosphoethanolamine (n-C16:1) [periplasm] -> 2-Acyl-sn-glycero-3-phosphoethanolamine (n-C16:1) [cytosol] | several | - | - | -
2-Acyl-sn-glycero-3-phosphoethanolamine (n-C18:0) transporter via facilitated diffusion (periplasm) | 2-Acyl-sn-glycero-3-phosphoethanolamine (n-C18:0) [periplasm] -> 2-Acyl-sn-glycero-3-phosphoethanolamine (n-C18:0) [cytosol] | several | - | - | -
2-Acyl-sn-glycero-3-phosphoethanolamine (n-C18:1) transporter via facilitated diffusion (periplasm) | 2-Acyl-sn-glycero-3-phosphoethanolamine (n-C18:1) [periplasm] -> 2-Acyl-sn-glycero-3-phosphoethanolamine (n-C18:1) [cytosol] | several | - | - | -
D Glycerate 2 phosphate phosphate antiporter periplasm | Phosphate [cytosol] + D-Glycerate 2-phosphate [periplasm] -> D-Glycerate 2-phosphate [cytosol] + Phosphate [periplasm] | several | - | - | -
3 Phospho D glycerate phosphate antiporter periplasm | Phosphate [cytosol] + 3-Phospho-D-glycerate [periplasm] -> 3-Phospho-D-glycerate [cytosol] + Phosphate [periplasm] | several | - | - | -
4-hydroxybenzoaldehyde transport in via proton symport  (periplasm) | H+ [periplasm] + 4-Hydroxybenzaldehyde [periplasm] -> H+ [cytosol] + 4-Hydroxybenzaldehyde [cytosol] | several | - | - | -
4 hydroxyphenylacetate transport in via proton symport periplasm | H+ [periplasm] + 4-Hydroxyphenylacetate [periplasm] -> H+ [cytosol] + 4-Hydroxyphenylacetate [cytosol] | several | - | WP_012110772.1 | -
4-hydroxy-L-threonine transport | H+ [periplasm] + 4-Hydroxy-L-threonine [periplasm] <-> 4-Hydroxy-L-threonine [cytosol] + H+ [cytosol] | several | - | - | -
Cisaconitate transport periplasm | Cis-Aconitate [periplasm] -> Cis-Aconitate [cytosol] | several | - | - | -
Adenine transport via proton symport (reversible) (periplasm) | Adenine [periplasm] + H+ [periplasm] <-> Adenine [cytosol] + H+ [cytosol] | several | - | WP_041536842.1 | -
L-arginine transport via ABC system (periplasm) | ATP [cytosol] + H2O [cytosol] + L-Arginine [periplasm] -> ADP [cytosol] + L-Arginine [cytosol] + H+ [cytosol] + Phosphate [cytosol] | several | 3.6.3.21 | WP_012111909.1 and WP_012111910.1 and WP_012111912.1 and WP_041536056.1 | -
Arsenite transporter via sodium antiport (periplasm) | Arsenite [cytosol] + Sodium [periplasm] -> Sodium [cytosol] + Arsenite [periplasm] | several | - | WP_012110342.1 | -
L-aspartate transport via ABC system (periplasm) | ATP [cytosol] + H2O [cytosol] + L-Aspartate [periplasm] -> ADP [cytosol] + L-Aspartate [cytosol] + H+ [cytosol] + Phosphate [cytosol] | several | 3.6.3.21 | WP_012111909.1 and WP_012111910.1 and WP_012111912.1 and WP_041536056.1 | -
Benzyl alcohol transport in via proton symport (periplasm) | H+ [periplasm] + Benzyl alcohol [periplasm] -> H+ [cytosol] + Benzyl alcohol [cytosol] | several | - | - | -
Calcium transport via ABC system (periplasm) | ATP [cytosol] + H2O [cytosol] + Calcium [periplasm] -> ADP [cytosol] + Calcium [cytosol] + H+ [cytosol] + Phosphate [cytosol] | several | 3.6.3.8 | WP_012111614.1 | -
Choline transport via proton symport (periplasm) | Choline [periplasm] + H+ [periplasm] -> Choline [cytosol] + H+ [cytosol] | several | - | WP_011995335.1 or WP_012111523.1 | -
CO2 transporter via diffusion (periplasm) | CO2 [periplasm] <-> CO2 [cytosol] | several | - | none (spontaneous) | -
Conyferyl alcohol transport via diffusion   periplasm | Coniferol [periplasm] <-> Coniferol [cytosol] | several | - | - | -
P-cresol transport out via proton antiport (periplasm) | P-Cresol [cytosol] + H+ [periplasm] -> H+ [cytosol] + P-Cresol [periplasm] | several | - | - | -
L-carnitine transport via ABC system (periplasm) | ATP [cytosol] + H2O [cytosol] + L-Carnitine [periplasm] -> ADP [cytosol] + L-Carnitine [cytosol] + H+ [cytosol] + Phosphate [cytosol] | several | - | - | -
L-carnitine outward transport (H+ antiport) | L-Carnitine [periplasm] + H+ [periplasm] <-> L-Carnitine [cytosol] + H+ [cytosol] | several | - | WP_049767861.1 | -
D-carnitine outward transport (H+ antiport) | D-Carnitine [periplasm] + H+ [periplasm] <-> D-Carnitine [cytosol] + H+ [cytosol] | several | - | WP_049767861.1 | -
Chromate transport via ABC system (periplasm) | ATP [cytosol] + H2O [cytosol] + Chromate [periplasm] -> ADP [cytosol] + H+ [cytosol] + Phosphate [cytosol] + Chromate [cytosol] | several | - | WP_012110991.1 and WP_012110992.1 and WP_012110993.1 and WP_041535952.1 | -
L-cysteine export via facilitated transport | L-Cysteine [cytosol] -> L-Cysteine [periplasm] | several | - | WP_012111053.1 or WP_012111327.1 | -
D-alanine transport in via proton symport (periplasm) | D-Alanine [periplasm] + H+ [periplasm] -> D-Alanine [cytosol] + H+ [cytosol] | several | - | - | -
Deoxy D ribose transport via proton symport periplasm | H+ [periplasm] + Deoxyribose [periplasm] <-> H+ [cytosol] + Deoxyribose [cytosol] | several | - | - | -
1-deoxy-d-xyluose transport | H+ [periplasm] + 1-deoxy-D-xylulose [periplasm] -> 1-deoxy-D-xylulose [cytosol] + H+ [cytosol] | several | - | - | -
Ethanol reversible transport via diffusion (periplasm) | Ethanol [periplasm] <-> Ethanol [cytosol] | several | - | none (spontaneous) | -
Fatty-acid--CoA ligase (isobutanoate transport via vectoral Co-A coupling) | ATP [cytosol] + CoA [cytosol] + H+ [periplasm] + Isobutyrate [periplasm] -> AMP [cytosol] + H+ [cytosol] + Diphosphate [cytosol] + Isobutyryl-CoA [cytosol] | several | - | - | -
Iron (II) transport via ABC system (GTP) (periplasm) | GTP [cytosol] + H2O [cytosol] + Fe2+ [periplasm] -> Fe2+ [cytosol] + GDP [cytosol] + H+ [cytosol] + Phosphate [cytosol] | several | - | WP_012110384.1 | -
Iron (III) transport via ABC system (GTP) (periplasm) | GTP [cytosol] + H2O [cytosol] + Fe3+ [periplasm] -> Fe3+ [cytosol] + GDP [cytosol] + H+ [cytosol] + Phosphate [cytosol] | several | - | WP_012110384.1 | -
Enterochelin transport (secretion) | Enterochelin [cytosol] + H+ [periplasm] -> H+ [cytosol] + Enterochelin [periplasm] | several | - | WP_012111303.1 | -
Formamide transport | Formamide [cytosol] <-> Formamide [periplasm] | several | - | - | -
Sn-glycerol-3-phosphoglycerol transport via ABC system (periplasm) | ATP [cytosol] + H2O [cytosol] + Glycerophosphoglycerol [periplasm] -> ADP [cytosol] + Glycerophosphoglycerol [cytosol] + H+ [cytosol] + Phosphate [cytosol] | several | - | - | -
D-galacturonate transport via proton symport, reversible (periplasm) | D-Galacturonate [periplasm] + H+ [periplasm] <-> D-Galacturonate [cytosol] + H+ [cytosol] | several | - | WP_012110641.1 or WP_012112030.1 | -
D-glucuronate transport via proton symport, reversible (periplasm) | D-Glucuronate [periplasm] + H+ [periplasm] <-> D-Glucuronate [cytosol] + H+ [cytosol] | several | - | WP_012110641.1 or WP_012112030.1 | -
L-glutamate transport via ABC system (periplasm) | ATP [cytosol] + H2O [cytosol] + L-Glutamate [periplasm] -> ADP [cytosol] + L-Glutamate [cytosol] + H+ [cytosol] + Phosphate [cytosol] | several | 3.6.3.21 | WP_012111909.1 and WP_012111910.1 and WP_012111912.1 and WP_041536056.1 | -
4-aminobutyrate/glutamate antiport (periplasm) | 4-Aminobutanoate [cytosol] + L-Glutamate [periplasm] <-> L-Glutamate [cytosol] + 4-Aminobutanoate [periplasm] | several | - | WP_012110029.1 | -
Na+/glutamate symport (periplasm) | L-Glutamate [periplasm] + Sodium [periplasm] -> L-Glutamate [cytosol] + Sodium [cytosol] | several | - | WP_012112367.1 | -
Glycerol-3-phosphate : phosphate antiporter (periplasm) | Phosphate [cytosol] + Glycerol 3-phosphate [periplasm] -> Glycerol 3-phosphate [cytosol] + Phosphate [periplasm] | several | - | - | -
Glycerol transport via channel (periplasm) | Glycerol [cytosol] <-> Glycerol [periplasm] | several | - | none (spontaneous) | -
H2O transport via diffusion (periplasm) | H2O [periplasm] <-> H2O [cytosol] | several | - | none (spontaneous) | -
Hexanoate transport via proton symport, reversible (periplasm) | H+ [periplasm] + Hexanoate (n-C6:0) [periplasm] <-> H+ [cytosol] + Hexanoate (n-C6:0) [cytosol] | several | - | - | -
L-histidine transport via ABC system (periplasm) | ATP [cytosol] + H2O [cytosol] + L-Histidine [periplasm] -> ADP [cytosol] + H+ [cytosol] + L-Histidine [cytosol] + Phosphate [cytosol] | several | 3.6.3.21 | WP_012111909.1 and WP_012111910.1 and WP_012111912.1 and WP_041536056.1 | -
ICITt kt | H+ [periplasm] + Isocitrate [periplasm] <-> H+ [cytosol] + Isocitrate [cytosol] | several | - | WP_011995450.1 | -
L-isoleucine transport via ABC system (periplasm) | ATP [cytosol] + H2O [cytosol] + L-Isoleucine [periplasm] -> ADP [cytosol] + H+ [cytosol] + L-Isoleucine [cytosol] + Phosphate [cytosol] | several | - | WP_012111909.1 and WP_012111910.1 and WP_012111912.1 and WP_041536056.1 | -
KDO(2)-lipid IV A transport via ABC system (periplasm) | ATP [cytosol] + H2O [cytosol] + KDO(2)-lipid IV(A) [cytosol] -> ADP [cytosol] + H+ [cytosol] + Phosphate [cytosol] + KDO(2)-lipid IV(A) [periplasm] | several | - | WP_011995541.1 or WP_012109991.1 | -
L-leucine transport via ABC system (periplasm) | ATP [cytosol] + H2O [cytosol] + L-Leucine [periplasm] -> ADP [cytosol] + H+ [cytosol] + L-Leucine [cytosol] + Phosphate [cytosol] | several | - | WP_012111909.1 and WP_012111910.1 and WP_012111912.1 and WP_041536056.1 | -
Melibiose transport in via symport (periplasm) | H+ [periplasm] + Melibiose [periplasm] -> H+ [cytosol] + Melibiose [cytosol] | several | - | WP_012109897.1 or WP_012111533.1 or WP_012112049.1 | -
Methanol reversible transport via diffusion (periplasm) | Methanol [periplasm] <-> Methanol [cytosol] | several | - | none (spontaneous) | -
L-methionine transport via ABC system (periplasm) | ATP [cytosol] + H2O [cytosol] + L-Methionine [periplasm] -> ADP [cytosol] + H+ [cytosol] + L-Methionine [cytosol] + Phosphate [cytosol] | several | - | WP_012111909.1 and WP_012111910.1 and WP_012111912.1 and WP_041536056.1 | -
Ammonium transport out via K+ antiport (periplasm) | Potassium [cytosol] + Ammonium [periplasm] -> Ammonium [cytosol] + Potassium [periplasm] | several | - | WP_012110196.1 | -
Oxaloacetate transport via proton symport 2 H  periplasm | 2 H+ [periplasm] + Oxaloacetate [periplasm] -> 2 H+ [cytosol] + Oxaloacetate [cytosol] | several | - | - | -
Oxalate:Formate antiporter (periplasm) | Formate [cytosol] + Oxalate [periplasm] <-> Oxalate [cytosol] + Formate [periplasm] | several | - | - | -
Phosphatidate transport via ABC system (n-C12:0, periplasm) | ATP [cytosol] + H2O [cytosol] + 1,2-didodecanoyl-sn-glycerol 3-phosphate [cytosol] -> ADP [cytosol] + H+ [cytosol] + Phosphate [cytosol] + 1,2-didodecanoyl-sn-glycerol 3-phosphate [periplasm] | several | - | WP_011995541.1 or WP_012109991.1 or WP_041535837.1 | -
Phosphatidate transport via ABC system (n-C14:0, periplasm) | ATP [cytosol] + H2O [cytosol] + 1,2-ditetradecanoyl-sn-glycerol 3-phosphate [cytosol] -> ADP [cytosol] + H+ [cytosol] + Phosphate [cytosol] + 1,2-ditetradecanoyl-sn-glycerol 3-phosphate [periplasm] | several | - | WP_011995541.1 or WP_012109991.1 or WP_041535837.1 | -
Phosphatidate transport via ABC system (n-C14:1, periplasm) | ATP [cytosol] + H2O [cytosol] + 1,2-ditetradec-7-enoyl-sn-glycerol 3-phosphate [cytosol] -> ADP [cytosol] + H+ [cytosol] + Phosphate [cytosol] + 1,2-ditetradec-7-enoyl-sn-glycerol 3-phosphate [periplasm] | several | - | WP_011995541.1 or WP_012109991.1 or WP_041535837.1 | -
Phosphatidate transport via ABC system (n-C16:0, periplasm) | ATP [cytosol] + H2O [cytosol] + 1,2-dihexadecanoyl-sn-glycerol 3-phosphate [cytosol] -> ADP [cytosol] + H+ [cytosol] + Phosphate [cytosol] + 1,2-dihexadecanoyl-sn-glycerol 3-phosphate [periplasm] | several | - | WP_011995541.1 or WP_012109991.1 or WP_041535837.1 | -
Phosphatidate transport via ABC system (n-C16:1, periplasm) | ATP [cytosol] + H2O [cytosol] + 1,2-dihexadec-9-enoyl-sn-glycerol 3-phosphate [cytosol] -> ADP [cytosol] + H+ [cytosol] + Phosphate [cytosol] + 1,2-dihexadec-9-enoyl-sn-glycerol 3-phosphate [periplasm] | several | - | WP_011995541.1 or WP_012109991.1 or WP_041535837.1 | -
Phosphatidate transport via ABC system (n-C18:0, periplasm) | ATP [cytosol] + H2O [cytosol] + 1,2-dioctadecanoyl-sn-glycerol 3-phosphate [cytosol] -> ADP [cytosol] + H+ [cytosol] + Phosphate [cytosol] + 1,2-dioctadecanoyl-sn-glycerol 3-phosphate [periplasm] | several | - | WP_011995541.1 or WP_012109991.1 or WP_041535837.1 | -
Phosphatidate transport via ABC system (n-C18:1, periplasm) | ATP [cytosol] + H2O [cytosol] + 1,2-dioctadec-11-enoyl-sn-glycerol 3-phosphate [cytosol] -> ADP [cytosol] + H+ [cytosol] + Phosphate [cytosol] + 1,2-dioctadec-11-enoyl-sn-glycerol 3-phosphate [periplasm] | several | - | WP_011995541.1 or WP_012109991.1 or WP_041535837.1 | -
Phenylacetic acid transport via sodium symport MSF | Sodium [periplasm] + Phenylacetic acid [periplasm] <-> Sodium [cytosol] + Phenylacetic acid [cytosol] | several | - | - | -
Phosphatidylethanolamine transport via ABC system (n-C12:0, periplasm) | ATP [cytosol] + H2O [cytosol] + Phosphatidylethanolamine (didodecanoyl, n-C12:0) [cytosol] -> ADP [cytosol] + H+ [cytosol] + Phosphate [cytosol] + Phosphatidylethanolamine (didodecanoyl, n-C12:0) [periplasm] | several | - | WP_011995467.1 or WP_011995541.1 or WP_012109991.1 or WP_041535837.1 | -
Phosphatidylethanolamine transport via ABC system (n-C14:0, periplasm) | ATP [cytosol] + H2O [cytosol] + Phosphatidylethanolamine (ditetradecanoyl, n-C14:0) [cytosol] -> ADP [cytosol] + H+ [cytosol] + Phosphate [cytosol] + Phosphatidylethanolamine (ditetradecanoyl, n-C14:0) [periplasm] | several | - | WP_011995541.1 or WP_012109991.1 or WP_041535837.1 | -
Phosphatidylethanolamine transport via ABC system (n-C14:1, periplasm) | ATP [cytosol] + H2O [cytosol] + Phosphatidylethanolamine (ditetradec-7-enoyl, n-C14:1) [cytosol] -> ADP [cytosol] + H+ [cytosol] + Phosphate [cytosol] + Phosphatidylethanolamine (ditetradec-7-enoyl, n-C14:1) [periplasm] | several | - | WP_011995541.1 or WP_012109991.1 or WP_041535837.1 | -
Phosphatidylethanolamine transport via ABC system (n-C16:0, periplasm) | ATP [cytosol] + H2O [cytosol] + Phosphatidylethanolamine (dihexadecanoyl, n-C16:0) [cytosol] -> ADP [cytosol] + H+ [cytosol] + Phosphate [cytosol] + Phosphatidylethanolamine (dihexadecanoyl, n-C16:0) [periplasm] | several | - | WP_011995467.1 or WP_011995541.1 or WP_012109991.1 or WP_041535837.1 | -
Phosphatidylethanolamine transport via ABC system (n-C16:1, periplasm) | ATP [cytosol] + H2O [cytosol] + Phosphatidylethanolamine (dihexadec-9enoyl, n-C16:1) [cytosol] -> ADP [cytosol] + H+ [cytosol] + Phosphate [cytosol] + Phosphatidylethanolamine (dihexadec-9enoyl, n-C16:1) [periplasm] | several | - | WP_011995467.1 or WP_011995541.1 or WP_012109991.1 or WP_041535837.1 | -
Phosphatidylethanolamine transport via ABC system (n-C18:0, periplasm) | ATP [cytosol] + H2O [cytosol] + Phosphatidylethanolamine (dioctadecanoyl, n-C18:0) [cytosol] -> ADP [cytosol] + H+ [cytosol] + Phosphate [cytosol] + Phosphatidylethanolamine (dioctadecanoyl, n-C18:0) [periplasm] | several | - | WP_011995467.1 or WP_011995541.1 or WP_012109991.1 or WP_041535837.1 | -
Phosphatidylethanolamine transport via ABC system (n-C18:1, periplasm) | ATP [cytosol] + H2O [cytosol] + Phosphatidylethanolamine (dioctadec-11-enoyl, n-C18:1) [cytosol] -> ADP [cytosol] + H+ [cytosol] + Phosphate [cytosol] + Phosphatidylethanolamine (dioctadec-11-enoyl, n-C18:1) [periplasm] | several | - | WP_011995467.1 or WP_011995541.1 or WP_012109991.1 or WP_041535837.1 | -
Phosphatidylglycerol transport via ABC system (n-C12:0, periplasm) | ATP [cytosol] + H2O [cytosol] + Phosphatidylglycerol (didodecanoyl, n-C12:0) [cytosol] -> ADP [cytosol] + H+ [cytosol] + Phosphate [cytosol] + Phosphatidylglycerol (didodecanoyl, n-C12:0) [periplasm] | several | - | WP_011995541.1 or WP_012109991.1 or WP_041535837.1 | -
Phosphatidylglycerol transport via ABC system (n-C14:0, periplasm) | ATP [cytosol] + H2O [cytosol] + Phosphatidylglycerol (ditetradecanoyl, n-C14:0) [cytosol] -> ADP [cytosol] + H+ [cytosol] + Phosphate [cytosol] + Phosphatidylglycerol (ditetradecanoyl, n-C14:0) [periplasm] | several | - | WP_011995541.1 or WP_012109991.1 or WP_041535837.1 | -
Phosphatidylglycerol transport via ABC system (n-C14:1, periplasm) | ATP [cytosol] + H2O [cytosol] + Phosphatidylglycerol (ditetradec-7-enoyl, n-C14:1) [cytosol] -> ADP [cytosol] + H+ [cytosol] + Phosphate [cytosol] + Phosphatidylglycerol (ditetradec-7-enoyl, n-C14:1) [periplasm] | several | - | WP_011995541.1 or WP_012109991.1 or WP_041535837.1 | -
Phosphatidylglycerol transport via ABC system (n-C16:0, periplasm) | ATP [cytosol] + H2O [cytosol] + Phosphatidylglycerol (dihexadecanoyl, n-C16:0) [cytosol] -> ADP [cytosol] + H+ [cytosol] + Phosphate [cytosol] + Phosphatidylglycerol (dihexadecanoyl, n-C16:0) [periplasm] | several | - | WP_011995541.1 or WP_012109991.1 or WP_041535837.1 | -
Phosphatidylglycerol transport via ABC system (n-C16:1, periplasm) | ATP [cytosol] + H2O [cytosol] + Phosphatidylglycerol (dihexadec-9-enoyl, n-C16:1) [cytosol] -> ADP [cytosol] + H+ [cytosol] + Phosphate [cytosol] + Phosphatidylglycerol (dihexadec-9-enoyl, n-C16:1) [periplasm] | several | - | WP_011995541.1 or WP_012109991.1 or WP_041535837.1 | -
Phosphatidylglycerol transport via ABC system (n-C18:0, periplasm) | ATP [cytosol] + H2O [cytosol] + Phosphatidylglycerol (dioctadecanoyl, n-C18:0) [cytosol] -> ADP [cytosol] + H+ [cytosol] + Phosphate [cytosol] + Phosphatidylglycerol (dioctadecanoyl, n-C18:0) [periplasm] | several | - | WP_011995541.1 or WP_012109991.1 or WP_041535837.1 | -
Phosphatidylglycerol transport via ABC system (n-C18:1, periplasm) | ATP [cytosol] + H2O [cytosol] + Phosphatidylglycerol (dioctadec-11-enoyl, n-C18:1) [cytosol] -> ADP [cytosol] + H+ [cytosol] + Phosphate [cytosol] + Phosphatidylglycerol (dioctadec-11-enoyl, n-C18:1) [periplasm] | several | - | WP_011995541.1 or WP_012109991.1 or WP_041535837.1 | -
Phosphatidylglycerophosphate transport via ABC system (n-C12:0, periplasm) | ATP [cytosol] + H2O [cytosol] + Phosphatidylglycerophosphate (didodecanoyl, n-C12:0) [cytosol] -> ADP [cytosol] + H+ [cytosol] + Phosphate [cytosol] + Phosphatidylglycerophosphate (didodecanoyl, n-C12:0) [periplasm] | several | - | WP_011995467.1 or WP_011995541.1 or WP_012109991.1 or WP_041535837.1 | -
Phosphatidylglycerophosphate transport via ABC system (n-C14:0, periplasm) | ATP [cytosol] + H2O [cytosol] + Phosphatidylglycerophosphate (ditetradecanoyl, n-C14:0) [cytosol] -> ADP [cytosol] + H+ [cytosol] + Phosphate [cytosol] + Phosphatidylglycerophosphate (ditetradecanoyl, n-C14:0) [periplasm] | several | - | WP_011995541.1 or WP_012109991.1 or WP_041535837.1 | -
Phosphatidylglycerophosphate transport via ABC system (n-C14:1, periplasm) | ATP [cytosol] + H2O [cytosol] + Phosphatidylglycerophosphate (ditetradec-7-enoyl, n-C14:1) [cytosol] -> ADP [cytosol] + H+ [cytosol] + Phosphate [cytosol] + Phosphatidylglycerophosphate (ditetradec-7-enoyl, n-C14:1) [periplasm] | several | - | WP_011995541.1 or WP_012109991.1 or WP_041535837.1 | -
Phosphatidylglycerophosphate transport via ABC system (n-C16:0, periplasm) | ATP [cytosol] + H2O [cytosol] + Phosphatidylglycerophosphate (dihexadecanoyl, n-C16:0) [cytosol] -> ADP [cytosol] + H+ [cytosol] + Phosphate [cytosol] + Phosphatidylglycerophosphate (dihexadecanoyl, n-C16:0) [periplasm] | several | - | WP_011995467.1 or WP_011995541.1 or WP_012109991.1 or WP_041535837.1 | -
Phosphatidylglycerophosphate transport via ABC system (n-C16:1, periplasm) | ATP [cytosol] + H2O [cytosol] + Phosphatidylglycerophosphate (dihexadec-9-enoyl, n-C16:1) [cytosol] -> ADP [cytosol] + H+ [cytosol] + Phosphate [cytosol] + Phosphatidylglycerophosphate (dihexadec-9-enoyl, n-C16:1) [periplasm] | several | - | WP_011995467.1 or WP_011995541.1 or WP_012109991.1 or WP_041535837.1 | -
Phosphatidylglycerophosphate transport via ABC system (n-C18:0, periplasm) | ATP [cytosol] + H2O [cytosol] + Phosphatidylglycerophosphate (dioctadecanoyl, n-C18:0) [cytosol] -> ADP [cytosol] + H+ [cytosol] + Phosphate [cytosol] + Phosphatidylglycerophosphate (dioctadecanoyl, n-C18:0) [periplasm] | several | - | WP_011995467.1 or WP_011995541.1 or WP_012109991.1 or WP_041535837.1 | -
Phosphatidylglycerophosphate transport via ABC system (n-C18:1, periplasm) | ATP [cytosol] + H2O [cytosol] + Phosphatidylglycerophosphate (dioctadec-11-enoyl, n-C18:1) [cytosol] -> ADP [cytosol] + H+ [cytosol] + Phosphate [cytosol] + Phosphatidylglycerophosphate (dioctadec-11-enoyl, n-C18:1) [periplasm] | several | - | WP_011995467.1 or WP_011995541.1 or WP_012109991.1 or WP_041535837.1 | -
Phosphate transport in via three Na+ symporter (periplasm) | 3 Sodium [periplasm] + Phosphate [periplasm] -> 3 Sodium [cytosol] + Phosphate [cytosol] | several | - | WP_012111780.1 | -
Inorganic diphosphatase (one proton translocation) (periplasm) | H2O [cytosol] + Diphosphate [cytosol] -> 2 Phosphate [cytosol] + H+ [periplasm] | several | 3.6.1.1 | WP_012111839.1 | -
Na+/Propionate symporter (periplasm) | Sodium [periplasm] + Propionate (n-C3:0) [periplasm] -> Sodium [cytosol] + Propionate (n-C3:0) [cytosol] | several | - | WP_012112014.1 | -
3-phenylpropionate transport via proton symport, reversible (periplasm) | H+ [periplasm] + Phenylpropanoate [periplasm] <-> H+ [cytosol] + Phenylpropanoate [cytosol] | several | - | WP_012111423.1 | -
L-proline transport via ABC system (periplasm) | ATP [cytosol] + H2O [cytosol] + L-Proline [periplasm] -> ADP [cytosol] + H+ [cytosol] + Phosphate [cytosol] + L-Proline [cytosol] | several | - | WP_012111909.1 and WP_012111910.1 and WP_012111912.1 and WP_041536056.1 | -
L-proline reversible transport via proton symport (periplasm) | H+ [periplasm] + L-Proline [periplasm] <-> H+ [cytosol] + L-Proline [cytosol] | several | - | WP_049767861.1 | -
L-Prolinylglycine (Pro-Gly) transport via ABC system (periplasm) | ATP [cytosol] + H2O [cytosol] + L-Prolinylglycine [periplasm] -> ADP [cytosol] + H+ [cytosol] + Phosphate [cytosol] + L-Prolinylglycine [cytosol] | several | - | - | -
Na+/Proline-L symporter (periplasm) | Sodium [periplasm] + L-Proline [periplasm] -> Sodium [cytosol] + L-Proline [cytosol] | several | - | WP_012112014.1 | -
Putrescine transport via ABC system (periplasm) | ATP [cytosol] + H2O [cytosol] + Putrescine [periplasm] -> ADP [cytosol] + H+ [cytosol] + Phosphate [cytosol] + Putrescine [cytosol] | several | 3.6.3.31 | WP_012110800.1 | -
Salmochelin S4 transport via ABC system periplasm | ATP [cytosol] + H2O [cytosol] + Salmochelin-S4 [cytosol] -> ADP [cytosol] + H+ [cytosol] + Phosphate [cytosol] + Salmochelin-S4 [periplasm] | several | - | - | -
Sulfite transport via ABC system (periplasm) | ATP [cytosol] + H2O [cytosol] + Sulfite [periplasm] -> ADP [cytosol] + H+ [cytosol] + Phosphate [cytosol] + Sulfite [cytosol] | several | - | WP_012110991.1 and WP_012110992.1 and WP_012110993.1 and WP_041535952.1 | -
D Tartrate facilitated transport periplasm | D-tartrate [periplasm] <-> D-tartrate [cytosol] | several | - | - | -
Taurine transport via ABC system (periplasm) | ATP [cytosol] + H2O [cytosol] + Taurine [periplasm] -> ADP [cytosol] + H+ [cytosol] + Phosphate [cytosol] + Taurine [cytosol] | several | 3.6.3.36 | WP_012110798.1 and WP_012110799.1 and WP_012110800.1 | -
UHBZ1t LPAREN pp RPAREN | H+ [periplasm] + 4-Hydroxybenzoate [periplasm] <-> 4-Hydroxybenzoate [cytosol] + H+ [cytosol] | several | - | WP_012111634.1 | -
L-valine transport via ABC system (periplasm) | ATP [cytosol] + H2O [cytosol] + L-Valine [periplasm] -> ADP [cytosol] + H+ [cytosol] + Phosphate [cytosol] + L-Valine [cytosol] | several | - | WP_012111909.1 and WP_012111910.1 and WP_012111912.1 and WP_041536056.1 | -
Arsenate reversible transport via symport (periplasm) | H+ [periplasm] + Arsenate [periplasm] <-> Arsenate [cytosol] + H+ [cytosol] | several | - | - | -
Arsenate transporter via sodium antiport (periplasm) | Arsenate [cytosol] + Sodium [periplasm] -> Sodium [cytosol] + Arsenate [periplasm] | several | - | WP_012110342.1 | -
Citrate transport out via proton antiport (periplasm) | Citrate [cytosol] + H+ [periplasm] -> H+ [cytosol] + Citrate [periplasm] | several | - | - | -
Citrate transport via succinate antiport (periplasm) | Succinate [cytosol] + Citrate [periplasm] -> Citrate [cytosol] + Succinate [periplasm] | several | - | WP_012112179.1 | -
CITt kt | Citrate [periplasm] + H+ [periplasm] -> Citrate [cytosol] + H+ [cytosol] | several | - | WP_011995450.1 | -
D-arabinose transport via ABC system (periplasm) | ATP [cytosol] + H2O [cytosol] + D Arabinose [periplasm] -> ADP [cytosol] + H+ [cytosol] + Phosphate [cytosol] + D Arabinose [cytosol] | several | - | - | -
D-arabinose transport via proton antiport (periplasm) | H+ [periplasm] + D Arabinose [cytosol] -> H+ [cytosol] + D Arabinose [periplasm] | several | - | - | -
Indole transport via proton symport, irreversible (periplasm) | H+ [cytosol] + Indole [cytosol] -> H+ [periplasm] + Indole [periplasm] | several | - | WP_011995444.1 or (WP_011995444.1 and WP_011995445.1) or (WP_011995444.1 and WP_011995445.1 and WP_012111932.1) | -
Indole transport via proton symport, reversible (periplasm) | H+ [periplasm] + Indole [periplasm] <-> H+ [cytosol] + Indole [cytosol] | several | - | - | -
Spermidine transport via ABC system (periplasm) | ATP [cytosol] + H2O [cytosol] + Spermidine [periplasm] -> ADP [cytosol] + H+ [cytosol] + Phosphate [cytosol] + Spermidine [cytosol] | several | 3.6.3.31 | - | -
Spermidine transport out via proton antiport (periplasm) | Spermidine [cytosol] + H+ [periplasm] -> H+ [cytosol] + Spermidine [periplasm] | several | - | WP_012111570.1 | -

Subsystem: Transport, Inner Membrane